DUMP biosynthesis in Pseudomonas anguilliseptica

Class: Pyrimidine metabolism. Proteins placed by automatic annotation (unreviewed entries).

Sub-pathway: dUMP from dCTP (dUTP route)
Step 1 of 2: dCTP deaminase (EC 3.5.4.13). Genes: dcd (SAMN05421553_3493, A0A1H5E4L9)
  dCTP + H2O + H(+) = dUTP + NH4(+) [RHEA:22680]
Step 2 of 2: dUTP diphosphatase (EC 3.6.1.23). Genes: dut (SAMN05421553_1980, A0A1H4XP04)
  dUTP + H2O = dUMP + diphosphate + H(+) [RHEA:10248]
